Organism: Cellulosilyticum lentocellum DSM 5427. Proteins placed by automatic annotation (unreviewed entries).

Sub-pathway: prephenate from chorismate
Step 1 of 1: chorismate mutase (EC 5.4.99.5). Genes: Clole_2264 (F2JS36)
  chorismate = prephenate [RHEA:13897]

Pathway: prephenate biosynthesis (metabolic intermediate biosynthesis) in Cellulosilyticum lentocellum DSM 5427.
